Peptidoglycan biosynthesis in Thermomicrobium roseum DSM 5159

Class: Cell wall biogenesis. Proteins placed by automatic annotation (unreviewed entries).

Member: D-alanine--D-alanine ligase (EC 6.3.2.4). Genes: ddl (trd_0065, B9L283)
  2 D-alanine + ATP = D-alanyl-D-alanine + ADP + phosphate + H(+) [RHEA:11224]
Member: UDP-N-acetylmuramate dehydrogenase (EC 1.3.1.98). Genes: murB (trd_0064, B9L282)
  UDP-N-acetyl-alpha-D-muramate + NADP(+) = UDP-N-acetyl-3-O-(1-carboxyvinyl)-alpha-D-glucosamine + NADPH + H(+) [RHEA:12248]
Member: UDP-N-acetylmuramoyl-L-alanine--D-glutamate ligase (EC 6.3.2.9). Genes: murD (trd_0061, B9L279)
  UDP-N-acetyl-alpha-D-muramoyl-L-alanine + D-glutamate + ATP = UDP-N-acetyl-alpha-D-muramoyl-L-alanyl-D-glutamate + ADP + phosphate + H(+) [RHEA:16429]
Member: UDP-N-acetylglucosamine 1-carboxyvinyltransferase (EC 2.5.1.7). Genes: murA (trd_1226, B9L1G7)
  phosphoenolpyruvate + UDP-N-acetyl-alpha-D-glucosamine = UDP-N-acetyl-3-O-(1-carboxyvinyl)-alpha-D-glucosamine + phosphate [RHEA:18681]
Member: UDP-N-acetylmuramate--L-alanine ligase (EC 6.3.2.8). Genes: murC (trd_0063, B9L281)
  UDP-N-acetyl-alpha-D-muramate + L-alanine + ATP = UDP-N-acetyl-alpha-D-muramoyl-L-alanine + ADP + phosphate + H(+) [RHEA:23372]
Member: UDP-N-acetylmuramoyl-tripeptide--D-alanyl-D-alanine ligase (EC 6.3.2.10). Genes: murF (trd_0059, B9L277)
  D-alanyl-D-alanine + UDP-N-acetyl-alpha-D-muramoyl-L-alanyl-gamma-D-glutamyl-meso-2,6-diaminopimelate + ATP = UDP-N-acetyl-alpha-D-muramoyl-L-alanyl-gamma-D-glutamyl-meso-2,6-diaminopimeloyl-D-alanyl-D-alanine + ADP + phosphate + H(+) [RHEA:28374]
Member: phospho-N-acetylmuramoyl-pentapeptide-transferase (EC 2.7.8.13). Genes: mraY (trd_0060, B9L278)
  UDP-N-acetyl-alpha-D-muramoyl-L-alanyl-gamma-D-glutamyl-meso-2,6-diaminopimeloyl-D-alanyl-D-alanine + di-trans,octa-cis-undecaprenyl phosphate = di-trans,octa-cis-undecaprenyl diphospho-N-acetyl-alpha-D-muramoyl-L-alanyl-D-glutamyl-meso-2,6-diaminopimeloyl-D-alanyl-D-alanine + UMP [RHEA:28386]
Member: lipid II isoglutaminyl synthase (glutamine-hydrolyzing) (EC 6.3.5.13); glutaminase (EC 3.5.1.2). Genes: gatD (trd_1934, B9L235)
  beta-D-GlcNAc-(1->4)-Mur2Ac(oyl-L-Ala-gamma-D-Glu-L-Lys-D-Ala-D-Ala)-di-trans,octa-cis-undecaprenyl diphosphate + L-glutamine + ATP + H2O = beta-D-GlcNAc-(1->4)-Mur2Ac(oyl-L-Ala-D-isoglutaminyl-L-Lys-D-Ala-D-Ala)-di-trans,octa-cis-undecaprenyl diphosphate + L-glutamate + ADP + phosphate + H(+) [RHEA:57928]
  L-glutamine + H2O = L-glutamate + NH4(+) [RHEA:15889]
Member: lipid II isoglutaminyl synthase (glutamine-hydrolyzing) (EC 6.3.5.13). Genes: murT (trd_1936, B9L236)
  beta-D-GlcNAc-(1->4)-Mur2Ac(oyl-L-Ala-gamma-D-Glu-L-Lys-D-Ala-D-Ala)-di-trans,octa-cis-undecaprenyl diphosphate + L-glutamine + ATP + H2O = beta-D-GlcNAc-(1->4)-Mur2Ac(oyl-L-Ala-D-isoglutaminyl-L-Lys-D-Ala-D-Ala)-di-trans,octa-cis-undecaprenyl diphosphate + L-glutamate + ADP + phosphate + H(+) [RHEA:57928]
  beta-D-GlcNAc-(1->4)-Mur2Ac(oyl-L-Ala-gamma-D-Glu-L-Lys-D-Ala-D-Ala)-di-trans,octa-cis-undecaprenyl diphosphate + ATP = beta-D-GlcNAc-(1->4)-Mur2Ac(oyl-L-Ala-gamma-D-O-P-Glu-L-Lys-D-Ala-D-Ala)-di-trans,octa-cis-undecaprenyl diphosphate + ADP [RHEA:59488]
  beta-D-GlcNAc-(1->4)-Mur2Ac(oyl-L-Ala-gamma-D-O-P-Glu-L-Lys-D-Ala-D-Ala)-di-trans,octa-cis-undecaprenyl diphosphate + NH4(+) = beta-D-GlcNAc-(1->4)-Mur2Ac(oyl-L-Ala-D-isoglutaminyl-L-Lys-D-Ala-D-Ala)-di-trans,octa-cis-undecaprenyl diphosphate + phosphate + H(+) [RHEA:57932]
Other members. Genes: mviN (trd_0850, B9KZD6), murE (trd_0930, B9KZT6), trd_1371 (B9L2G9), trd_1960 (B9L2R7)
